# Amino sugar and nucleotide sugar metabolism - Chryseobacterium daecheongense
KEGG pathway cdae00520
Organism: Chryseobacterium daecheongense (Prokaryotes > Bacteria > Bacteroidota > Chryseobacterium)
The steps and any description are KEGG's general ones. This genome's genes are matched to them by orthology.
Class: Metabolism > Glycan biosynthesis and metabolism

GDP-Man biosynthesis, Fru-6P => GDP-Man (module M01000, complete in this genome)
1. D-Fructose 6-phosphate <=> D-Mannose 6-phosphate. D-Mannose 6-phosphate <=> D-Fructose 6-phosphate (R00772, EC 5.3.1.8). Catalysed by mannose-6-phosphate isomerase: MUU74_04005.
2. D-Mannose 6-phosphate <=> D-Mannose 1-phosphate (R01818, EC 5.4.2.8). Catalysed by phosphomannomutase: glmM (MUU74_05345).
3. D-Mannose 1-phosphate <=> GDP-mannose. GTP + D-Mannose 1-phosphate <=> Diphosphate + GDP-mannose (R00885, EC 2.7.7.13). Catalysed by mannose-1-phosphate guanylyltransferase: MUU74_04910.

UDP-Gal biosynthesis, Gal => UDP-Gal (module M00554, complete in this genome)
1. alpha-D-Galactose => alpha-D-Galactose 1-phosphate. ATP + alpha-D-Galactose <=> ADP + alpha-D-Galactose 1-phosphate (R01092, EC 2.7.1.6). Catalysed by galactokinase: galK (MUU74_14930).
2. alpha-D-Galactose 1-phosphate <=> UDP-alpha-D-galactose. UDP-glucose + alpha-D-Galactose 1-phosphate <=> D-Glucose 1-phosphate + UDP-alpha-D-galactose (R00955, EC 2.7.7.12). Catalysed by UDPglucose--hexose-1-phosphate uridylyltransferase: MUU74_14925.

UDP-MurNAc biosynthesis, Fru-6P => UDP-MurNAc (module M00995, partly present)
1. D-Fructose 6-phosphate => D-Glucosamine 6-phosphate. L-Glutamine + D-Fructose 6-phosphate <=> L-Glutamate + D-Glucosamine 6-phosphate (R00768, EC 2.6.1.16). Catalysed by glutamine---fructose-6-phosphate transaminase (isomerizing): glmS (MUU74_01215).
2. D-Glucosamine 6-phosphate <=> alpha-D-Glucosamine 1-phosphate. Reaction R02060. No gene is listed for this step.
3. alpha-D-Glucosamine 1-phosphate => N-Acetyl-alpha-D-glucosamine 1-phosphate. Reaction R05332. No gene is listed for this step.
4. N-Acetyl-alpha-D-glucosamine 1-phosphate => UDP-N-acetyl-alpha-D-glucosamine. Reaction R00416. No gene is listed for this step.
5. UDP-N-acetyl-alpha-D-glucosamine => UDP-N-acetyl-3-(1-carboxyvinyl)-D-glucosamine. Phosphoenolpyruvate + UDP-N-acetyl-alpha-D-glucosamine <=> UDP-N-acetyl-3-(1-carboxyvinyl)-D-glucosamine + Orthophosphate (R00660, EC 2.5.1.7). Catalysed by UDP-N-acetylglucosamine 1-carboxyvinyltransferase: murA (MUU74_08745).
6. UDP-N-acetyl-3-(1-carboxyvinyl)-D-glucosamine => UDP-N-acetylmuramate. UDP-N-acetylmuramate + NAD+ <=> UDP-N-acetyl-3-(1-carboxyvinyl)-D-glucosamine + NADH + H+ (R03191, EC 1.3.1.98). Catalysed by UDP-N-acetylmuramate dehydrogenase: murB (MUU74_08705). Alternatively: UDP-N-acetylmuramate + NADP+ <=> UDP-N-acetyl-3-(1-carboxyvinyl)-D-glucosamine + NADPH + H+ (R03192, EC 1.3.1.98). Catalysed by UDP-N-acetylmuramate dehydrogenase: murB.

UDP-Glc biosynthesis, Glc => UDP-Glc (module M00549, partly present)
1. alpha-D-Glucose => alpha-D-Glucose 6-phosphate. ATP + alpha-D-Glucose <=> ADP + alpha-D-Glucose 6-phosphate (R01786, EC 2.7.1.2). Catalysed by glucokinase: MUU74_16915; glucokinase: MUU74_05590.
2. alpha-D-Glucose 6-phosphate <=> D-Glucose 1-phosphate. D-Glucose 1-phosphate <=> alpha-D-Glucose 6-phosphate (R00959, EC 5.4.2.2). Catalysed by phosphoglucomutase: MUU74_13110.
3. D-Glucose 1-phosphate <=> UDP-glucose. Reaction R00289. No gene is listed for this step.

Further reactions
N-Acetylmuramic acid alpha-1-phosphate => UDP-N-acetylmuramate. N-Acetylmuramic acid alpha-1-phosphate + UTP <=> UDP-N-acetylmuramate + Diphosphate (R11025, EC 2.7.7.99). Catalysed by N-acetyl-alpha-D-muramate 1-phosphate uridylyltransferase: MUU74_03835.
UDP-glucuronate <=> UDP-D-galacturonate (R01385, EC 5.1.3.6). Catalysed by UDP-glucuronate 4-epimerase: MUU74_05625.
UDP-glucose <=> UDP-alpha-D-galactose (R00291, EC 5.1.3.2). Catalysed by UDP-glucose 4-epimerase: galE (MUU74_15520).
D-Glucosamine 6-phosphate => D-Fructose 6-phosphate. D-Glucosamine 6-phosphate + H2O <=> D-Fructose 6-phosphate + Ammonia (R00765, EC 3.5.99.6). Catalysed by glucosamine-6-phosphate deaminase: MUU74_04030.
UDP-N-acetyl-alpha-D-glucosamine <=> UDP-N-acetyl-D-mannosamine (R00420, EC 5.1.3.14). Catalysed by UDP-N-acetylglucosamine 2-epimerase (non-hydrolysing): wecB (MUU74_09360).
Chitobiose => N-Acetyl-D-glucosamine. Chitobiose + H2O <=> 2 N-Acetyl-D-glucosamine (R00022, EC 3.2.1.52). Catalysed by beta-N-acetylhexosaminidase: MUU74_02630; hexosaminidase: MUU74_16340.
alpha-D-Glucose 6-phosphate <=> beta-D-Fructose 6-phosphate (R02740, EC 5.3.1.9). Catalysed by glucose-6-phosphate isomerase: pgi (MUU74_06105).
alpha-D-Glucose 6-phosphate <=> D-Fructose 6-phosphate (R13199, EC 5.3.1.9). Catalysed by glucose-6-phosphate isomerase: pgi.
D-Glucose 1-phosphate <=> ADP-glucose. ATP + D-Glucose 1-phosphate <=> Diphosphate + ADP-glucose (R00948, EC 2.7.7.27). Catalysed by glucose-1-phosphate adenylyltransferase: MUU74_12675.
D-Glucose 1-phosphate => dTDP-glucose. dTTP + D-Glucose 1-phosphate <=> Diphosphate + dTDP-glucose (R02328, EC 2.7.7.24). Catalysed by glucose-1-phosphate thymidylyltransferase: MUU74_02590, rfbA (MUU74_03540).
1,4-beta-D-Xylan => D-Xylose. D-Xylose + 1,4-beta-D-Xylan <=> 1,4-beta-D-Xylan + H2O (R01433, EC 3.2.1.37). Catalysed by xylan 1,4-beta-xylosidase: MUU74_15105.
Arabinan => L-Arabinose. Arabinan + H2O <=> Arabinan + L-Arabinose (R01762, EC 3.2.1.55). Catalysed by alpha-L-arabinofuranosidase: MUU74_15015; arabinoxylan arabinofuranohydrolase: MUU74_15050, MUU74_15060, MUU74_15070.

Modules complete in this genome
UDP-Gal biosynthesis, Gal => UDP-Gal (M00554)
GDP-Man biosynthesis, Fru-6P => GDP-Man (M01000)
